Cell wall organisation > pectin > rhamnogalacturonan II > biosynthesis > 2-keto-3-deoxymanno-octulosonic acid (KDO) biosynthesis
Brachypodium distachyon, MapMan bin assignment (PLAZA 5.0)

Identifier: 21.3.3.1.2
Parent bin: Cell wall organisation > pectin > rhamnogalacturonan II > biosynthesis
Child terms with annotated genes: Cell wall organisation > pectin > rhamnogalacturonan II > biosynthesis > 2-keto-3-deoxymanno-octulosonic acid (KDO) biosynthesis > D-arabinose-5-phosphate isomerase (1); Cell wall organisation > pectin > rhamnogalacturonan II > biosynthesis > 2-keto-3-deoxymanno-octulosonic acid (KDO) biosynthesis > KDO-8-phosphate synthase (1); Cell wall organisation > pectin > rhamnogalacturonan II > biosynthesis > 2-keto-3-deoxymanno-octulosonic acid (KDO) biosynthesis > CMP-KDO synthetase (1)

Cell wall organisation > pectin > rhamnogalacturonan II > biosynthesis > 2-keto-3-deoxymanno-octulosonic acid (KDO) biosynthesis > D-arabinose-5-phosphate isomerase (1):
- LOC100835111 (probable arabinose 5-phosphate isomerase)

Cell wall organisation > pectin > rhamnogalacturonan II > biosynthesis > 2-keto-3-deoxymanno-octulosonic acid (KDO) biosynthesis > KDO-8-phosphate synthase (1):
- LOC100832198 (2-dehydro-3-deoxyphosphooctonate aldolase)

Cell wall organisation > pectin > rhamnogalacturonan II > biosynthesis > 2-keto-3-deoxymanno-octulosonic acid (KDO) biosynthesis > CMP-KDO synthetase (1):
- LOC100825597 (3-deoxy-manno-octulosonate cytidylyltransferase)
